Organism: Rothia mucilaginosa DY-18. Proteins placed by automatic annotation (unreviewed entries).

Other members. Genes: RMDY18_15710 (D2NP35)

Pathway: dTDP-L-rhamnose biosynthesis (carbohydrate biosynthesis) in Rothia mucilaginosa DY-18.
